Cofactor and Prosthetic Group Biosynthesis in Propionispora vibrioides DSM 13305
Subsystem of EMBL GEMs Propionispora vibrioides DSM 13305, a genome-scale metabolic model of Propionispora vibrioides DSM 13305. It holds 114 reactions and 95 genes.
The model file names no subsystems; reactions are grouped by the subsystem or pathway that their identifiers have in BiGG, VMH, KEGG or MetaCyc, so a group may be only a fragment of its pathway.

1. 4-amino-4-deoxychorismate synthase, EC 2.6.1.85
   Chorismate + L-Glutamine => 4-amino-4-deoxychorismate + L-Glutamate  (cytosol)

2. 4-aminobenzoate synthase, EC 4.1.3.38
   4-amino-4-deoxychorismate => 4-Aminobenzoate + H+ + Pyruvate  (cytosol)
   Genes: WP_091743705.1

3. Dihydropteroate synthase, EC 2.5.1.15
   4-Aminobenzoate + 6-hydroxymethyl-dihydropterin pyrophosphate => Dihydropteroate + Diphosphate  (cytosol)

4. Dihydrofolate synthase, EC 6.3.2.17
   ATP + Dihydropteroate + L-Glutamate => ADP + 7,8-Dihydrofolate + H+ + Phosphate  (cytosol)
   Genes: WP_091752276.1

5. Dihydrofolate reductase, EC 1.5.1.3
   7,8-Dihydrofolate + H+ + NADPH <=> NADP+ + 5,6,7,8-Tetrahydrofolate  (cytosol)
   Genes: WP_091751510.1

6. 1-deoxy-D-xylulose 5-phosphate synthase, EC 2.2.1.7
   Glyceraldehyde 3-phosphate + H+ + Pyruvate => CO2 + 1-deoxy-D-xylulose 5-phosphate  (cytosol)
   Genes: WP_091744747.1

7. 1-deoxy-D-xylulose reductoisomerase, EC 1.1.1.267
   1-deoxy-D-xylulose 5-phosphate + H+ + NADPH => 2-C-methyl-D-erythritol 4-phosphate + NADP+  (cytosol)
   Genes: WP_091747569.1

8. 2-C-methyl-D-erythritol 4-phosphate cytidylyltransferase, EC 2.7.7.60
   2-C-methyl-D-erythritol 4-phosphate + CTP + H+ => 4-(cytidine 5'-diphospho)-2-C-methyl-D-erythritol + Diphosphate  (cytosol)
   Genes: WP_091751485.1

9. 4-(cytidine 5'-diphospho)-2-C-methyl-D-erythritol kinase, EC 2.7.1.148
   4-(cytidine 5'-diphospho)-2-C-methyl-D-erythritol + ATP => 2-phospho-4-(cytidine 5'-diphospho)-2-C-methyl-D-erythritol + ADP + H+  (cytosol)
   Genes: WP_091743820.1

10. 2-C-methyl-D-erythritol 2,4-cyclodiphosphate synthase, EC 4.6.1.12
   2-phospho-4-(cytidine 5'-diphospho)-2-C-methyl-D-erythritol => 2-C-methyl-D-erythritol 2,4-cyclodiphosphate + CMP  (cytosol)
   Genes: WP_091751487.1

11. 2C-methyl-D-erythritol 2,4 cyclodiphosphate dehydratase
   2-C-methyl-D-erythritol 2,4-cyclodiphosphate + NADH => 1-hydroxy-2-methyl-2-(E)-butenyl 4-diphosphate + H2O + NAD+  (cytosol)
   Genes: WP_091744870.1 or WP_091747063.1

12. 1-hydroxy-2-methyl-2-(E)-butenyl 4-diphosphate reductase (dmpp), EC 1.17.1.2
   H+ + 1-hydroxy-2-methyl-2-(E)-butenyl 4-diphosphate + NADH => Dimethylallyl diphosphate + H2O + NAD+  (cytosol)
   Genes: WP_091745009.1

13. Dimethylallyltranstransferase, EC 2.5.1.1
   Dimethylallyl diphosphate + Isopentenyl diphosphate => Geranyl diphosphate + Diphosphate  (cytosol)
   Genes: WP_091743416.1 or WP_091752057.1

14. Geranyltranstransferase, EC 2.5.1.10
   Geranyl diphosphate + Isopentenyl diphosphate => Farnesyl diphosphate + Diphosphate  (cytosol)
   Genes: WP_091743416.1 or WP_091752057.1

15. Octaprenyl pyrophosphate synthase, EC 2.5.1.90
   Farnesyl diphosphate + 5 Isopentenyl diphosphate => All-trans-Octaprenyl diphosphate + 5 Diphosphate  (cytosol)
   Genes: WP_091752057.1

16. 1,4-dihydroxy-2-naphthoate octaprenyltransferase
   1,4-Dihydroxy-2-naphthoate + All-trans-Octaprenyl diphosphate => 2-Demethylmenaquinone 8 + CO2 + H+ + Diphosphate  (cytosol)

17. S-adenosylmethione:2-demethylmenaquinone methyltransferase
   2-Demethylmenaquinone 8 + S-Adenosyl-L-methionine => S-Adenosyl-L-homocysteine + H+ + Menaquinone 8  (cytosol)
   Genes: WP_091748715.1

18. L-aspartate oxidase
   L-Aspartate + Menaquinone 8 => H+ + Iminoaspartate + Menaquinol 8  (cytosol)
   Genes: WP_091744209.1

19. Quinolinate synthase, EC 2.5.1.72
   Dihydroxyacetone phosphate + Iminoaspartate => 2 H2O + Phosphate + Quinolinate  (cytosol)
   Genes: WP_091744210.1

20. Nicotinate-nucleotide diphosphorylase (carboxylating), EC 2.4.2.19
   2 H+ + 5-Phospho-alpha-D-ribose 1-diphosphate + Quinolinate => CO2 + Nicotinate D-ribonucleotide + Diphosphate  (cytosol)
   Genes: WP_091744208.1

21. Hydroxybenzoate octaprenyltransferase, EC 2.5.1.39
   4-Hydroxybenzoate + All-trans-Octaprenyl diphosphate => 3-Octaprenyl-4-hydroxybenzoate + Diphosphate  (cytosol)

22. Octaprenyl-hydroxybenzoate decarboxylase, EC 4.1.1.98
   3-Octaprenyl-4-hydroxybenzoate + H+ => 2-Octaprenylphenol + CO2  (cytosol)
   Genes: WP_091746086.1 or WP_091746092.1 or WP_091752047.1 or (WP_091746092.1 and WP_091752047.1)

23. 2-Octaprenylphenol hydroxylase (anaerobic)
   2-Octaprenylphenol + 2 ATP + 3 H2O + NAD+ => 2-Octaprenyl-6-hydroxyphenol + 2 ADP + 3 H+ + NADH + 2 Phosphate  (cytosol)

24. Undecaprenyl diphosphate synthase, EC 2.5.1, 2.5.1.31, 2.5.1.
   Farnesyl diphosphate + 8 Isopentenyl diphosphate => 8 Diphosphate + Undecaprenyl diphosphate  (cytosol)
   Genes: WP_091744876.1

25. Isopentenyl-diphosphate D-isomerase, EC 5.3.3.2
   Isopentenyl diphosphate <=> Dimethylallyl diphosphate  (cytosol)
   Genes: WP_091744675.1

26. 1-hydroxy-2-methyl-2-(E)-butenyl 4-diphosphate reductase (ipdp), EC 1.17.1.2
   H+ + 1-hydroxy-2-methyl-2-(E)-butenyl 4-diphosphate + NADH => H2O + Isopentenyl diphosphate + NAD+  (cytosol)
   Genes: WP_091745009.1

27. Pyridoxine 5'-phosphate synthase
   1-deoxy-D-xylulose 5-phosphate + NAD+ + O-Phospho-4-hydroxy-L-threonine => CO2 + H+ + 2 H2O + NADH + Pyridoxine 5'-phosphate + Phosphate  (cytosol)
   Genes: WP_091748477.1

28. Pyridoxine 5'-phosphate oxidase (anaerboic
   NAD+ + Pyridoxine 5'-phosphate => H+ + NADH + Pyridoxal 5'-phosphate  (cytosol)

29. Pyridoxal 5-phosphate phosphatase, EC 3.1.3.74
   H2O + Pyridoxal 5'-phosphate => Phosphate + Pyridoxal  (cytosol)
   Genes: WP_091744656.1 or WP_091746449.1 or WP_091749553.1 or WP_091750026.1

30. Pyridoxal kinase, EC 2.7.1.35
   ATP + Pyridoxal => ADP + H+ + Pyridoxal 5'-phosphate  (cytosol)
   Genes: WP_091743961.1

31. Pyridoxine 5-phosphate phosphatase, EC 3.1.3.74
   H2O + Pyridoxine 5'-phosphate => Phosphate + Pyridoxine  (cytosol)
   Genes: WP_091746449.1 or WP_091749553.1 or WP_091750026.1

32. Pyridoxine kinase, EC 2.7.1.35
   ATP + Pyridoxine => ADP + H+ + Pyridoxine 5'-phosphate  (cytosol)
   Genes: WP_091743961.1

33. Thiazole phosphate synthesis
   ATP + L-Cysteine + 1-deoxy-D-xylulose 5-phosphate + L-Tyrosine => 4-Methyl-5-(2-phosphoethyl)-thiazole + L-Alanine + AMP + CO2 + H+ + H2O + Diphosphate + 4-Hydroxy-benzyl alcohol  (cytosol)
   Genes: WP_091751136.1 or WP_091751661.1 or WP_091751664.1

34. Thiamine-phosphate diphosphorylase, EC 2.5.1.3
   2-Methyl-4-amino-5-hydroxymethylpyrimidine diphosphate + 4-Methyl-5-(2-phosphoethyl)-thiazole + H+ => Diphosphate + Thiamin monophosphate  (cytosol)
   Genes: WP_091749428.1 or WP_091751732.1

35. Thiamine-phosphate kinase, EC 2.7.4.16
   ATP + Thiamin monophosphate => ADP + Thiamine diphosphate  (cytosol)
   Genes: WP_091745257.1

36. Thiamin pyrophosphatase, EC 3.6.1.15
   H2O + Thiamine diphosphate => H+ + Phosphate + Thiamin monophosphate  (cytosol)
   Genes: WP_091748579.1

37. Acidphosphatase, EC 3.1.3.2
   2 H2O + Thiamine diphosphate => H+ + 2 Phosphate + Thiamin  (cytosol)

38. Thiamine kinase, EC 2.7.1.89
   ATP + Thiamin => ADP + H+ + Thiamin monophosphate  (cytosol)
   Genes: WP_091743842.1

39. Thiazole phosphate synthesis
   ATP + Dehydroglycine + 1-deoxy-D-xylulose 5-phosphate + H+ + IscS with bound sulfur + NADPH => 4-Methyl-5-(2-phosphoethyl)-thiazole + AMP + CO2 + 2 H2O + IscS sulfur acceptor protein + NADP+ + Diphosphate  (cytosol)
   Genes: (WP_091743350.1 and WP_091748338.1 and WP_091748342.1 and WP_091751732.1) or (WP_091743350.1 and WP_091748342.1 and WP_091749712.1 and WP_091751732.1)

40. ISC Cysteine desulfuration
   L-Cysteine + IscS sulfur acceptor protein => L-Alanine + IscS with bound sulfur  (cytosol)
   Genes: WP_091743350.1

41. ISC [2Fe-2S] regeneration
   [2Fe-1S] desulfurated iron-sulfur cluster + IscS with bound sulfur + IscU scaffold protein => 4 H+ + IscS sulfur acceptor protein + IscU with bound [2Fe-2S] cluster  (cytosol)
   Genes: WP_091743350.1 and WP_091743351.1

42. ISC [2Fe-2S] Synthesis II
   FADH2 + 2 Fe2+ + 2 IscS with bound sulfur + IscU with bound [2Fe-2S] cluster => FAD + 6 H+ + 2 IscS sulfur acceptor protein + IscU with two bound [2Fe-2S] clusters  (cytosol)
   Genes: WP_091743350.1 and WP_091743351.1

43. ISC [4Fe-4S] Reduction
   FADH2 + 2 H+ + IscU with two bound [2Fe-2S] clusters => FAD + IscU with bound [4Fe-4S] cluster  (cytosol)
   Genes: WP_091743351.1 or (WP_091743350.1 and WP_091743351.1)

44. ISC [4Fe-4S] Transfer
   4 H+ + IscU with bound [4Fe-4S] cluster => [4Fe-4S] iron-sulfur cluster + IscU scaffold protein  (cytosol)
   Genes: WP_091743350.1 and WP_091743351.1

45. Lipoate synthase
   [4Fe-4S] iron-sulfur cluster + 2 S-Adenosyl-L-methionine + H+ + NAD+ + Octanoate (protein bound) => [2Fe-2S] iron-sulfur cluster + 2 5'-Deoxyadenosine + 2 Fe2+ + Lipoate (protein bound) + 2 L-Methionine + NADH  (cytosol)
   Genes: WP_091744105.1

46. Biotin synthase
   [2Fe-2S] iron-sulfur cluster + S-Adenosyl-L-methionine + Dethiobiotin => [2Fe-1S] desulfurated iron-sulfur cluster + Biotin + 5'-Deoxyadenosine + H+ + L-Methionine  (cytosol)
   Genes: WP_091746390.1

47. Biotin synthase, EC 2.8.1.6
   Dethiobiotin + 2 Sulfur <=> Biotin + Hydrogen sulfide  (cytosol)
   Genes: WP_091745279.1

48. 5'-deoxyadenosine nuclosidase
   5'-Deoxyadenosine + H2O => 5'-deoxyribose + Adenine  (cytosol)

49. Ferrochelatase, EC 4.99.1.1
   Fe2+ + Protoporphyrin => 2 H+ + Protoheme  (cytosol)

50. Sirohydrochlorin ferrochelatase, EC 4.99.1.4
   Fe2+ + Sirohydrochlorin => 3 H+ + Siroheme  (cytosol)
   Genes: WP_091746810.1

51. ISC [2Fe-2S] Transfer
   4 H+ + IscU with bound [2Fe-2S] cluster => [2Fe-2S] iron-sulfur cluster + IscU scaffold protein  (cytosol)
   Genes: WP_091743350.1 and WP_091743351.1

52. Glutamyl-tRNA synthetase, EC 6.1.1.24
   ATP + L-Glutamate + TRNA (Glu) => AMP + L-Glutamyl-tRNA(Glu) + Diphosphate  (cytosol)
   Genes: WP_091749551.1 or WP_091751535.1

53. Glutamyl-tRNA reductase, EC 1.2.1.70
   L-Glutamyl-tRNA(Glu) + H+ + NADPH => L-Glutamate 1-semialdehyde + NADP+ + TRNA (Glu)  (cytosol)
   Genes: WP_091746807.1

54. Glutamate-1-semialdehyde aminotransferase, EC 5.4.3.8
   L-Glutamate 1-semialdehyde <=> 5-Amino-4-oxopentanoate  (cytosol)
   Genes: WP_091746794.1 or WP_091747531.1

55. Porphobilinogen synthase, EC 4.2.1.24
   2 5-Amino-4-oxopentanoate => H+ + 2 H2O + Porphobilinogen  (cytosol)
   Genes: WP_091746797.1

56. Hydroxymethylbilane synthase, EC 4.3.1.8
   H2O + 4 Porphobilinogen => Hydroxymethylbilane + 4 Ammonium  (cytosol)
   Genes: WP_091746803.1

57. Uroporphyrinogen-III synthase, EC 4.2.1.75
   Hydroxymethylbilane => H2O + Uroporphyrinogen III  (cytosol)
   Genes: WP_091746800.1

58. Uroporphyrinogen methyltransferase, EC 2.1.1.107
   2 S-Adenosyl-L-methionine + Uroporphyrinogen III => 2 S-Adenosyl-L-homocysteine + Dihydrosirohydrochlorin + H+  (cytosol)
   Genes: WP_091746800.1

59. Sirohydrochlorin dehydrogenase (NAD), EC 1.3.1.76
   Dihydrosirohydrochlorin + NAD+ => H+ + NADH + Sirohydrochlorin  (cytosol)
   Genes: WP_091746810.1

60. Uroporphyrinogen decarboxylase (uroporphyrinogen III), EC 4.1.1.37
   4 H+ + Uroporphyrinogen III => 4 CO2 + Coproporphyrinogen III  (cytosol)

61. Coproporphyrinogen oxidase (O2 required), EC 1.3.3.3
   Coproporphyrinogen III + 2 H+ + O2 => 2 CO2 + 2 H2O + Protoporphyrinogen IX  (cytosol)
   Genes: WP_091743547.1 or WP_091743720.1

62. Protoporphyrinogen oxidase (aerobic), EC 1.3.3.4
   1.5 O2 + Protoporphyrinogen IX => 3 H2O + Protoporphyrin  (cytosol)
   Genes: WP_091743809.1

63. Oxygen Independent coproporphyrinogen-III oxidase, EC 1.3.99.22
   2 S-Adenosyl-L-methionine + Coproporphyrinogen III => 2 CO2 + 2 5'-Deoxyadenosine + 2 L-Methionine + Protoporphyrinogen IX  (cytosol)
   Genes: WP_091752364.1

64. O-Phospho-4-hydroxy-L-threonine:2-oxoglutarate aminotransferase, EC 2.6.1.52
   L-Glutamate + 2-Oxo-3-hydroxy-4-phosphobutanoate <=> 2-Oxoglutarate + O-Phospho-4-hydroxy-L-threonine  (cytosol)

65. 4-Hydroxy-L-threonine synthase, EC 4.2.3.1
   H2O + O-Phospho-4-hydroxy-L-threonine => 4-Hydroxy-L-threonine + Phosphate  (cytosol)
   Genes: WP_091749084.1

66. 4-Hydroxy-L-threonine kinase, EC 2.7.1
   4-Hydroxy-L-threonine + ATP => ADP + H+ + O-Phospho-4-hydroxy-L-threonine  (cytosol)

67. 4-amino-2-methyl-5-phosphomethylpyrimidine synthetase
   5-amino-1-(5-phospho-D-ribosyl)imidazole + H2O + NAD+ => 4-Amino-2-methyl-5-phosphomethylpyrimidine + 2 Formate + 3 H+ + NADH  (cytosol)
   Genes: WP_091751695.1

68. Phosphomethylpyrimidine kinase, EC 2.7.4.7
   4-Amino-2-methyl-5-phosphomethylpyrimidine + ATP => 2-Methyl-4-amino-5-hydroxymethylpyrimidine diphosphate + ADP  (cytosol)
   Genes: WP_091743961.1 or WP_091748277.1 or WP_091749425.1

69. 2-Methyl-4-amino-5-hydroxymethylpyrimidine diphosphatase
   2-Methyl-4-amino-5-hydroxymethylpyrimidine diphosphate + H2O => 4-Amino-2-methyl-5-phosphomethylpyrimidine + H+ + Phosphate  (cytosol)
   Genes: WP_091748579.1

70. Aspartate 1-decarboxylase, EC 4.1.1.15
   L-Aspartate + H+ => Beta-Alanine + CO2  (cytosol)
   Genes: WP_091749315.1

71. Pantothenate synthase, EC 6.3.2.1
   Beta-Alanine + ATP + (R)-Pantoate => AMP + H+ + (R)-Pantothenate + Diphosphate  (cytosol)
   Genes: WP_091749312.1

72. Pantothenate kinase, EC 2.7.1.33
   ATP + (R)-Pantothenate => D-4'-Phosphopantothenate + ADP + H+  (cytosol)
   Genes: WP_091745375.1

73. Phosphopantothenate-cysteine ligase, EC 6.3.2.5
   D-4'-Phosphopantothenate + CTP + L-Cysteine => N-((R)-4-Phosphopantothenoyl)-L-cysteine + CMP + H+ + Diphosphate  (cytosol)
   Genes: WP_091743492.1

74. Phosphopantothenoylcysteine decarboxylase, EC 4.1.1.36
   N-((R)-4-Phosphopantothenoyl)-L-cysteine + H+ => CO2 + Pantetheine 4'-phosphate  (cytosol)
   Genes: WP_091743492.1

75. Pantetheine-phosphate adenylyltransferase, EC 2.7.7.3
   ATP + H+ + Pantetheine 4'-phosphate => Dephospho-CoA + Diphosphate  (cytosol)
   Genes: WP_091744031.1

76. Dephospho-CoA kinase, EC 2.7.1.24
   ATP + Dephospho-CoA => ADP + CoA + H+  (cytosol)
   Genes: WP_091744053.1

77. L-aspartate oxidase
   L-Aspartate + Ubiquinone-8 => H+ + Iminoaspartate + Ubiquinol-8  (cytosol)
   Genes: WP_091744209.1

78. L-aspartate oxidase, EC 1.5.99
   L-Aspartate + Fumarate => H+ + Iminoaspartate + Succinate  (cytosol)
   Genes: WP_091744209.1

79. L-aspartate oxidase, EC 1.4.3.16
   L-Aspartate + O2 => H+ + Hydrogen peroxide + Iminoaspartate  (cytosol)
   Genes: WP_091744209.1

80. Biotin synthase, EC 2.8.1.6
   S-Adenosyl-L-methionine + Dethiobiotin + Sulfur => Biotin + 5'-Deoxyadenosine + H+ + L-Methionine  (cytosol)
   Genes: WP_091746390.1

81. 3,4-Dihydroxy-2-butanone-4-phosphate synthase, EC 4.1.99.12
   D-Ribulose 5-phosphate => 3,4-dihydroxy-2-butanone 4-phosphate + Formate + H+  (cytosol)
   Genes: WP_091743478.1

82. Riboflavin synthase, EC 2.5.1.78
   4-(1-D-Ribitylamino)-5-aminouracil + 3,4-dihydroxy-2-butanone 4-phosphate => 6,7-Dimethyl-8-(1-D-ribityl)lumazine + 2 H2O + Phosphate  (cytosol)
   Genes: WP_091743477.1 or (WP_091743477.1 and WP_091743479.1)

83. Riboflavin synthase, EC 2.5.1.9
   2 6,7-Dimethyl-8-(1-D-ribityl)lumazine => 4-(1-D-Ribitylamino)-5-aminouracil + Riboflavin  (cytosol)
   Genes: WP_091743479.1 or (WP_091743477.1 and WP_091743479.1)

84. Riboflavin kinase, EC 2.7.1.26
   ATP + Riboflavin => ADP + FMN + H+  (cytosol)
   Genes: WP_091744848.1 or WP_091747374.1

85. FMN adenylyltransferase, EC 2.7.7.2
   ATP + FMN + H+ => FAD + Diphosphate  (cytosol)
   Genes: WP_091744848.1

86. FMN reductase, EC 1.5.1.42
   FMN + H+ + NADH => Reduced FMN + NAD+  (cytosol)
   Genes: WP_091749401.1

87. 1,4-dihydroxy-2-napthoyl-CoA synthase
   H+ + O-Succinylbenzoyl-CoA => 1,4-dihydroxy-2-napthoyl-CoA + H2O  (cytosol)

88. 1,4-dihydroxy-2-napthoyl-CoA thioesterase
   1,4-dihydroxy-2-napthoyl-CoA + H2O => CoA + 1,4-Dihydroxy-2-naphthoate + H+  (cytosol)
   Genes: WP_091743912.1

89. Erythrose 4-phosphate dehydrogenase, EC 1.2.1.72
   D-Erythrose 4-phosphate + H2O + NAD+ <=> 4-Phospho-D-erythronate + 2 H+ + NADH  (cytosol)

90. Erythronate 4-phosphate (4per) dehydrogenase, EC 1.1.1.290
   4-Phospho-D-erythronate + NAD+ <=> H+ + NADH + 2-Oxo-3-hydroxy-4-phosphobutanoate  (cytosol)
   Genes: WP_091746005.1

91. Glutathione oxidoreductase, EC 1.8.1.7
   Oxidized glutathione + H+ + NADPH <=> 2 Reduced glutathione + NADP+  (cytosol)
   Genes: WP_091749987.1

92. GTP cyclohydrolase I, EC 3.5.4.16
   GTP + H2O => 2-Amino-4-hydroxy-6-(erythro-1,2,3-trihydroxypropyl)dihydropteridine triphosphate + Formate + H+  (cytosol)
   Genes: WP_091743695.1

93. Dihydroneopterin triphosphate pyrophosphatase, EC 3.6.1.67
   2-Amino-4-hydroxy-6-(erythro-1,2,3-trihydroxypropyl)dihydropteridine triphosphate + H2O => Dihydroneopterin monophosphate + H+ + Diphosphate  (cytosol)
   Genes: WP_091743759.1 or WP_091746297.1 or WP_091746407.1

94. Dihydroneopterin monophosphate dephosphorylase, EC 3.6.1.-
   Dihydroneopterin monophosphate + H2O => Dihydroneopterin + Phosphate  (cytosol)
   Genes: WP_091743759.1 or WP_091746364.1 or WP_091746407.1

95. Dihydroneopterin aldolase reversible, EC 4.1.2.25
   Dihydroneopterin <=> 6-hydroxymethyl dihydropterin + Glycolaldehyde  (cytosol)
   Genes: WP_091744978.1

96. 6-hydroxymethyl-dihydropterin pyrophosphokinase, EC 2.7.6.3
   6-hydroxymethyl dihydropterin + ATP => 6-hydroxymethyl-dihydropterin pyrophosphate + AMP + H+  (cytosol)
   Genes: WP_091744977.1

97. GTP cyclohydrolase II (25drapp), EC 3.5.4.25
   GTP + 3 H2O => 2,5-Diamino-6-(ribosylamino)-4-(3H)-pyrimidinone 5'-phosphate + Formate + 2 H+ + Diphosphate  (cytosol)
   Genes: WP_091743478.1

98. Diaminohydroxyphosphoribosylaminopryrimidine deaminase (25drapp), EC 3.5.4.26
   2,5-Diamino-6-(ribosylamino)-4-(3H)-pyrimidinone 5'-phosphate + H+ + H2O => 5-Amino-6-(5'-phosphoribosylamino)uracil + Ammonium  (cytosol)
   Genes: WP_091743480.1

99. 5-amino-6-(5-phosphoribosylamino)uracil reductase, EC 1.1.1.193
   5-Amino-6-(5'-phosphoribosylamino)uracil + H+ + NADPH => 5-Amino-6-(5'-phosphoribitylamino)uracil + NADP+  (cytosol)
   Genes: WP_091743480.1

100. Pyrimidine phosphatase, EC 3.1.3.-
   5-Amino-6-(5'-phosphoribitylamino)uracil + H2O => 4-(1-D-Ribitylamino)-5-aminouracil + Phosphate  (cytosol)

101. GTP diphosphokinase, EC 2.7.6.5
   ATP + GTP => AMP + Guanosine 3'-diphosphate 5'-triphosphate + H+  (cytosol)
   Genes: WP_091743566.1

102. Guanosine 3'-diphosphate 5'-triphosphate 3'-diphosphatase, EC 3.1.7.2
   Guanosine 3'-diphosphate 5'-triphosphate + H2O => GTP + Diphosphate  (cytosol)

103. Hydroxyethylthiazole kinase, EC 2.7.1.50
   4-Methyl-5-(2-hydroxyethyl)-thiazole + ATP => 4-Methyl-5-(2-phosphoethyl)-thiazole + ADP + H+  (cytosol)
   Genes: WP_091743883.1 or WP_091746295.1

104. Hydroxymethylpyrimidine kinase (ATP), EC 2.7.1.49
   4-Amino-5-hydroxymethyl-2-methylpyrimidine + ATP => 4-Amino-2-methyl-5-phosphomethylpyrimidine + ADP + H+  (cytosol)
   Genes: WP_091743961.1 or WP_091748277.1 or WP_091749425.1

105. Lipoyl(octanoyl) transferase
   H+ + Octanoyl-ACP (n-C8:0ACP) => Acyl carrier protein + Octanoate (protein bound)  (cytosol)

106. 3-methyl-2-oxobutanoate hydroxymethyltransferase, EC 2.1.2.11
   3-Methyl-2-oxobutanoate + H2O + 5,10-Methylenetetrahydrofolate => 2-Dehydropantoate + 5,6,7,8-Tetrahydrofolate  (cytosol)
   Genes: WP_091749309.1

107. 2-dehydropantoate 2-reductase, EC 1.1.1.169
   2-Dehydropantoate + H+ + NADPH => NADP+ + (R)-Pantoate  (cytosol)
   Genes: WP_091744319.1

108. NAD diphosphatase, EC 3.6.1.9
   H2O + NAD+ => AMP + 2 H+ + NMN  (cytosol)
   Genes: WP_091744131.1 or WP_091745147.1

109. NAD kinase, EC 2.7.1.23
   ATP + NAD+ => ADP + H+ + NADP+  (cytosol)
   Genes: WP_091743419.1

110. NAD synthase (nh3), EC 6.3.1.5
   ATP + Deamino-NAD+ + Ammonium => AMP + H+ + NAD+ + Diphosphate  (cytosol)
   Genes: WP_091749059.1

111. Nicotinamidase, EC 3.5.1.19
   H2O + Nicotinamide => Nicotinate + Ammonium  (cytosol)
   Genes: WP_091745813.1 or WP_091751963.1

112. Tyrosine lyase, EC 4.1.99.19
   S-Adenosyl-L-methionine + NADPH + L-Tyrosine => P-Cresol + 5'-Deoxyadenosine + Dehydroglycine + H+ + L-Methionine + NADP+  (cytosol)
   Genes: WP_091751664.1

113. Hypothetical enyme, EC 3.1.3.74
   H2O + Pyridoxamine 5'-phosphate => Phosphate + Pyridoxamine  (cytosol)
   Genes: WP_091749553.1 or WP_091750026.1

114. Pyridoxamine kinase, EC 2.7.1.35
   ATP + Pyridoxamine => ADP + H+ + Pyridoxamine 5'-phosphate  (cytosol)
   Genes: WP_091743961.1

Genes: WP_091748579.1, WP_091749084.1, WP_091743705.1, WP_091748715.1, WP_091751695.1, WP_091743480.1, WP_091749315.1, WP_091744209.1, WP_091745279.1, WP_091746390.1, WP_091743820.1, WP_091743547.1, WP_091743720.1, WP_091752364.1, WP_091743478.1, WP_091751510.1, WP_091752276.1, WP_091743912.1, WP_091744978.1, WP_091743416.1, WP_091752057.1, WP_091745009.1, WP_091743759.1, WP_091746364.1, WP_091746407.1, WP_091746297.1, WP_091744053.1, WP_091744319.1, WP_091747569.1, WP_091744747.1, WP_091744848.1, WP_091749401.1, WP_091746794.1, WP_091747531.1, WP_091746807.1, WP_091749551.1, WP_091751535.1, WP_091749987.1, WP_091743695.1, WP_091743566.1, WP_091743883.1, WP_091746295.1, WP_091746803.1, WP_091743961.1, WP_091748277.1, WP_091749425.1, WP_091744977.1, WP_091749553.1, WP_091750026.1, WP_091743350.1, WP_091743351.1, WP_091744675.1, WP_091744105.1, WP_091744870.1, WP_091747063.1, WP_091751487.1, WP_091751485.1, WP_091749309.1, WP_091744131.1, WP_091745147.1, WP_091743419.1, WP_091749059.1, WP_091745813.1, WP_091751963.1, WP_091744208.1, WP_091746086.1, WP_091746092.1, WP_091752047.1, WP_091749312.1, WP_091748477.1, WP_091746449.1, WP_091746005.1, WP_091745375.1, WP_091746797.1, WP_091743492.1, WP_091743809.1, WP_091744031.1, WP_091744656.1, WP_091744210.1, WP_091747374.1, WP_091743477.1, WP_091743479.1, WP_091746810.1, WP_091751136.1, WP_091751661.1, WP_091751664.1, WP_091748338.1, WP_091748342.1, WP_091751732.1, WP_091749712.1, WP_091743842.1, WP_091745257.1, WP_091749428.1, WP_091744876.1, WP_091746800.1